Purine and Pyrimidine Biosynthesis in Allochromatium vinosum DSM 180
Subsystem of EMBL GEMs Allochromatium vinosum DSM 180, a genome-scale metabolic model of Allochromatium vinosum DSM 180. It holds 23 reactions and 21 genes.
The model file names no subsystems; reactions are grouped by the subsystem or pathway that their identifiers have in BiGG, VMH, KEGG or MetaCyc, so a group may be only a fragment of its pathway.

1. Adenylosuccinate synthase (ADSS), EC 6.3.4.4
   L-Aspartate + GTP + IMP → N6-(1,2-Dicarboxyethyl)-AMP + GDP + 2 H+ + Phosphate  (cytosol)
   Genes: WP_012970443.1

2. Adenylsuccinate lyase (ADSL1r), EC 4.3.2.2
   N6-(1,2-Dicarboxyethyl)-AMP ⇌ AMP + Fumarate  (cytosol)
   Genes: WP_043796116.1

3. Adenylosuccinate lyase (ADSL2r), EC 4.3.2.2
   (S)-2-[5-Amino-1-(5-phospho-D-ribosyl)imidazole-4-carboxamido]succinate ⇌ 5-Amino-1-(5-Phospho-D-ribosyl)imidazole-4-carboxamide + Fumarate  (cytosol)
   Genes: WP_043796116.1

4. Phosphoribosylaminoimidazolecarboxamide formyltransferase (AICART), EC 2.1.2.3
   10-Formyltetrahydrofolate + 5-Amino-1-(5-Phospho-D-ribosyl)imidazole-4-carboxamide ⇌ 5-Formamido-1-(5-phospho-D-ribosyl)imidazole-4-carboxamide + 5,6,7,8-Tetrahydrofolate  (cytosol)
   Genes: WP_012970045.1

5. IMP cyclohydrolase (IMPC), EC 3.5.4.10
   H2O + IMP ⇌ 5-Formamido-1-(5-phospho-D-ribosyl)imidazole-4-carboxamide  (cytosol)
   Genes: WP_012970045.1

6. Phosphoribosylglycinamide formyltransferase (GARFT), EC 2.1.2.2
   10-Formyltetrahydrofolate + N1-(5-Phospho-D-ribosyl)glycinamide ⇌ N2-Formyl-N1-(5-phospho-D-ribosyl)glycinamide + H+ + 5,6,7,8-Tetrahydrofolate  (cytosol)
   Genes: WP_012970843.1

7. Phosphoribosylformylglycinamidine synthase (PRFGS), EC 6.3.5.3
   ATP + N2-Formyl-N1-(5-phospho-D-ribosyl)glycinamide + L-Glutamine + H2O → ADP + 2-(Formamido)-N1-(5-phospho-D-ribosyl)acetamidine + L-Glutamate + H+ + Phosphate  (cytosol)
   Genes: WP_012970799.1

8. Phosphoribosylaminoimidazole synthase (PRAIS), EC 6.3.3.1
   ATP + 2-(Formamido)-N1-(5-phospho-D-ribosyl)acetamidine → ADP + 5-amino-1-(5-phospho-D-ribosyl)imidazole + 2 H+ + Phosphate  (cytosol)
   Genes: WP_050750310.1

9. Aspartate carbamoyltransferase (ASPCT), EC 2.1.3.2
   L-Aspartate + Carbamoyl phosphate → N-Carbamoyl-L-aspartate + H+ + Phosphate  (cytosol)
   Genes: WP_012969446.1

10. Dihydroorotase (DHORTS), EC 3.5.2.3
   (S)-Dihydroorotate + H2O ⇌ N-Carbamoyl-L-aspartate + H+  (cytosol)
   Genes: WP_012969447.1 or WP_012970346.1

11. CTP synthase (glutamine) (CTPS2), EC 6.3.4.2
   ATP + L-Glutamine + H2O + UTP → ADP + CTP + L-Glutamate + 2 H+ + Phosphate  (cytosol)
   Genes: WP_043795848.1

12. Dihydoorotic acid dehydrogenase (quinone8) (DHORD2)
   (S)-Dihydroorotate + Ubiquinone-8 → Orotate + Ubiquinol-8  (cytosol)
   Genes: WP_012971899.1

13. Orotate phosphoribosyltransferase (ORPT), EC 2.4.2.10
   Orotidine 5'-phosphate + Diphosphate ⇌ Orotate + 5-Phospho-alpha-D-ribose 1-diphosphate  (cytosol)
   Genes: WP_012972199.1

14. Glutamine phosphoribosyldiphosphate amidotransferase (GLUPRT), EC 2.4.2.14
   L-Glutamine + H2O + 5-Phospho-alpha-D-ribose 1-diphosphate → L-Glutamate + Diphosphate + 5-Phospho-beta-D-ribosylamine  (cytosol)
   Genes: WP_012970241.1

15. Phosphoribosylglycinamide synthase (PRAGSr), EC 6.3.4.13
   ATP + Glycine + 5-Phospho-beta-D-ribosylamine ⇌ ADP + N1-(5-Phospho-D-ribosyl)glycinamide + H+ + Phosphate  (cytosol)
   Genes: WP_012970043.1

16. GAR transformylase-T (GART), EC 2.1.2.-
   ATP + Formate + N1-(5-Phospho-D-ribosyl)glycinamide → ADP + N2-Formyl-N1-(5-phospho-D-ribosyl)glycinamide + H+ + Phosphate  (cytosol)
   Genes: WP_012970877.1

17. Dihydroorotic acid (menaquinone-8) (DHORD5)
   (S)-Dihydroorotate + Menaquinone 8 → Menaquinol 8 + Orotate  (cytosol)
   Genes: WP_012971899.1

18. Dihydoorotic acid dehydrogenase  irreversible (DHORDi), EC 1.3.99.11
   (S)-Dihydroorotate + O2 → Hydrogen peroxide + Orotate  (cytosol)
   Genes: WP_012971899.1

19. IMP dehydrogenase (IMPD), EC 1.1.1.205
   H2O + IMP + NAD+ → H+ + NADH + Xanthosine 5'-phosphate  (cytosol)
   Genes: WP_012969412.1 or WP_012971885.1

20. GMP synthase (GMPS), EC 6.3.5.2
   ATP + Ammonium + Xanthosine 5'-phosphate → AMP + GMP + 2 H+ + Diphosphate  (cytosol)
   Genes: WP_012971842.1

21. GMP synthase (GMPS2), EC 6.3.5.2
   ATP + L-Glutamine + H2O + Xanthosine 5'-phosphate → AMP + L-Glutamate + GMP + 2 H+ + Diphosphate  (cytosol)
   Genes: WP_012971842.1 or WP_012971884.1

22. Orotidine-5'-phosphate decarboxylase (OMPDC), EC 4.1.1.23
   H+ + Orotidine 5'-phosphate → CO2 + UMP  (cytosol)
   Genes: WP_012971478.1

23. Phosphoribosylaminoimidazolesuccinocarboxamide synthase (PRASCSi), EC 6.3.2.6
   5-amino-1-(5-phospho-D-ribosyl)imidazole-4-carboxylate + L-Aspartate + ATP → (S)-2-[5-Amino-1-(5-phospho-D-ribosyl)imidazole-4-carboxamido]succinate + ADP + H+ + Phosphate  (cytosol)
   Genes: WP_012971717.1